Organism: Drosophila melanogaster

Receptors in cell-cell communication lists:
Cad96Ca (Tyrosine kinase receptor Cad96Ca): listed by FlyPhoneDB2; other; low rank; prediction
Cad96Cb: listed by FlyPhoneDB2; other; low rank; prediction
Mmp2 (Matrix metalloproteinase-2): listed by FlyPhoneDB2; other; low rank; prediction
Pgant4 (N-acetylgalactosaminyltransferase 4): listed by FlyPhoneDB2; other; low rank; prediction
Sdc (Syndecan): listed by FlyPhoneDB2; other; low rank; prediction
Ser (Protein serrate): listed by FlyPhoneDB2; other; low rank; prediction
alpha-Man-Ia (Mannosyl-oligosaccharide alpha-1,2-mannosidase IA): listed by FlyPhoneDB2; other; low rank; prediction
eca (Transmembrane emp24 domain-containing protein eca): listed by FlyPhoneDB2; other; low rank; prediction
flz (Serine protease filzig): listed by FlyPhoneDB2; other; low rank; prediction
l(1)G0289: listed by FlyPhoneDB2; other; low rank; prediction
nSyb (Neuronal synaptobrevin): listed by FlyPhoneDB2; other; low rank; prediction
p24-2: listed by FlyPhoneDB2; other; low rank; prediction
sas (Putative epidermal cell surface receptor): listed by FlyPhoneDB2; other; low rank; prediction

Ligand: Vago
Protein name: Protein Vago